A KEGG organism pathway
Organism: Paraburkholderia kururiensis (Prokaryotes > Bacteria > Betaproteobacteria > Paraburkholderia)
Derived from the reference map by orthology, which does not show that the pathway is active here.
Only part of this genome's gene assignments is listed here.

## Reaction sequence 1
(1) Pimeloyl-[acyl-carrier protein] => 8-Amino-7-oxononanoate. Pimeloyl-[acyl-carrier protein] + L-Alanine <=> 8-Amino-7-oxononanoate + Acyl-carrier protein + CO2 (R10124, EC 2.3.1.47). Catalysed by 8-amino-7-oxononanoate synthase: bioF (U0042_20425).
(2) New starting compound: Pimeloyl-CoA => 8-Amino-7-oxononanoate. Pimeloyl-CoA + L-Alanine <=> 8-Amino-7-oxononanoate + CoA + CO2 (R03210, EC 2.3.1.47). Catalysed by 8-amino-7-oxononanoate synthase: bioF.
(3) 8-Amino-7-oxononanoate => 7,8-Diaminononanoate. S-Adenosyl-L-methionine + 8-Amino-7-oxononanoate <=> S-Adenosyl-4-methylthio-2-oxobutanoate + 7,8-Diaminononanoate (R03231, EC 2.6.1.62). Catalysed by adenosylmethionine---8-amino-7-oxononanoate aminotransferase: bioA (U0042_20430).
(4) 7,8-Diaminononanoate => Dethiobiotin. ATP + 7,8-Diaminononanoate + CO2 <=> ADP + Orthophosphate + Dethiobiotin (R03182, EC 6.3.3.3). Catalysed by dethiobiotin synthetase: bioD (U0042_20420).
(5) Dethiobiotin => Biotin. Dethiobiotin + Sulfur donor + 2 S-Adenosyl-L-methionine + 2 e- + 2 H+ <=> Biotin + 2 L-Methionine + 2 5'-Deoxyadenosine (R01078, EC 2.8.1.6). Catalysed by biotin synthase: bioB (U0042_20415).

## Reaction sequence 2 (genes listed for only part of it)
(1) Malonyl-[acyl-carrier protein] => Malonyl-[acp] methyl ester. Reaction R09543.
(2) Malonyl-[acp] methyl ester => 3-Ketoglutaryl-[acp] methyl ester. Malonyl-[acp] methyl ester + Malonyl-[acyl-carrier protein] <=> 3-Ketoglutaryl-[acp] methyl ester + CO2 + Acyl-carrier protein (R10115, EC 2.3.1.179). Catalysed by 3-oxoacyl-[acyl-carrier-protein] synthase II: fabF (U0042_13990).
(3) 3-Ketoglutaryl-[acp] methyl ester => 3-Hydroxyglutaryl-[acp] methyl ester. 3-Ketoglutaryl-[acp] methyl ester + NADPH + H+ <=> 3-Hydroxyglutaryl-[acp] methyl ester + NADP+ (R10116, EC 1.1.1.100). Catalysed by 3-oxoacyl-[acyl-carrier protein] reductase: U0042_06845.
(4) 3-Hydroxyglutaryl-[acp] methyl ester => Enoylglutaryl-[acp] methyl ester. 3-Hydroxyglutaryl-[acp] methyl ester <=> Enoylglutaryl-[acp] methyl ester + H2O (R10117, EC 4.2.1.59). Catalysed by 3-hydroxyacyl-[acyl-carrier-protein] dehydratase: fabZ (U0042_09245).
(5) Enoylglutaryl-[acp] methyl ester => Glutaryl-[acp] methyl ester. Enoylglutaryl-[acp] methyl ester + NADPH + H+ <=> Glutaryl-[acp] methyl ester + NADP+ (R10118, EC 1.3.1.10). Catalysed by enoyl-[acyl-carrier protein] reductase I: fabI (U0042_08940).
(6) Glutaryl-[acp] methyl ester => 3-Ketopimeloyl-[acp] methyl ester. Glutaryl-[acp] methyl ester + Malonyl-[acyl-carrier protein] <=> 3-Ketopimeloyl-[acp] methyl ester + CO2 + Acyl-carrier protein (R10119, EC 2.3.1.179). Catalysed by 3-oxoacyl-[acyl-carrier-protein] synthase II: fabF.
(7) 3-Ketopimeloyl-[acp] methyl ester => 3-Hydroxypimeloyl-[acp] methyl ester. 3-Ketopimeloyl-[acp] methyl ester + NADPH + H+ <=> 3-Hydroxypimeloyl-[acp] methyl ester + NADP+ (R10120, EC 1.1.1.100). Catalysed by 3-oxoacyl-[acyl-carrier protein] reductase: U0042_06845.
(8) 3-Hydroxypimeloyl-[acp] methyl ester => Enoylpimeloyl-[acp] methyl ester. 3-Hydroxypimeloyl-[acp] methyl ester <=> Enoylpimeloyl-[acp] methyl ester + H2O (R10121, EC 4.2.1.59). Catalysed by 3-hydroxyacyl-[acyl-carrier-protein] dehydratase: fabZ.
(9) Enoylpimeloyl-[acp] methyl ester => Pimeloyl-[acyl-carrier protein] methyl ester. Enoylpimeloyl-[acp] methyl ester + NADPH + H+ <=> Pimeloyl-[acyl-carrier protein] methyl ester + NADP+ (R10122, EC 1.3.1.10). Catalysed by enoyl-[acyl-carrier protein] reductase I: fabI.
(10) Pimeloyl-[acyl-carrier protein] methyl ester => Pimeloyl-[acyl-carrier protein]. Reaction R09725.

## Further reactions
* 8-Amino-7-(carboxyamino)nonanoate => Dethiobiotin. 8-Amino-7-(carboxyamino)nonanoate + ATP <=> Dethiobiotin + ADP + Orthophosphate (R12934, EC 6.3.3.3). Catalysed by dethiobiotin synthetase: bioD.
* Biotin => Biotinyl-5'-AMP. ATP + Biotin <=> Diphosphate + Biotinyl-5'-AMP (R01074, EC 6.3.4.15). Catalysed by BirA family transcriptional regulator, biotin operon repressor / biotin---[acetyl-CoA-carboxylase] ligase: U0042_20585.
* Biotinyl-5'-AMP => Holo-[carboxylase]. Biotinyl-5'-AMP + Apo-[carboxylase] <=> AMP + Holo-[carboxylase] (R05145, EC 6.3.4.15). Catalysed by BirA family transcriptional regulator, biotin operon repressor / biotin---[acetyl-CoA-carboxylase] ligase: U0042_20585.

The pathway described above: Biotin metabolism - Paraburkholderia kururiensis
KEGG pathway phun00780
Class: Metabolism > Metabolism of cofactors and vitamins

## Modules complete in this genome
* Biotin biosynthesis, pimeloyl-ACP/CoA => biotin (M00123)
